Organism: Pararobbsia alpina. Proteins placed by automatic annotation (unreviewed entries).

Sub-pathway: 7,8-dihydrofolate from 2-amino-4-hydroxy-6-hydroxymethyl-7,8-dihydropteridine diphosphate and 4-aminobenzoate
Step 1 of 2: dihydropteroate synthase (EC 2.5.1.15). Genes: folP (LMG28138_02391, A0A6S7BD81)
  (7,8-dihydropterin-6-yl)methyl diphosphate + 4-aminobenzoate = 7,8-dihydropteroate + diphosphate [RHEA:19949]
Step 2 of 2: tetrahydrofolate synthase (EC 6.3.2.17); dihydrofolate synthase (EC 6.3.2.12). Genes: folC (LMG28138_02126, A0A6S7BC18)
  (6S)-5,6,7,8-tetrahydrofolyl-(gamma-L-Glu)(n) + L-glutamate + ATP = (6S)-5,6,7,8-tetrahydrofolyl-(gamma-L-Glu)(n+1) + ADP + phosphate + H(+) [RHEA:10580]
  7,8-dihydropteroate + L-glutamate + ATP = 7,8-dihydrofolate + ADP + phosphate + H(+) [RHEA:23584]
  (6R)-5,10-methylenetetrahydrofolyl-(gamma-L-Glu)(n) + L-glutamate + ATP = (6R)-5,10-methylenetetrahydrofolyl-(gamma-L-Glu)(n+1) + ADP + phosphate + H(+) [RHEA:51912]
  10-formyltetrahydrofolyl-(gamma-L-Glu)(n) + L-glutamate + ATP = 10-formyltetrahydrofolyl-(gamma-L-Glu)(n+1) + ADP + phosphate + H(+) [RHEA:51904]

Not placed at a step:
Other members. Genes: folK (LMG28138_00262, A0A6S7AT54), LMG28138_01288 (A0A6S7CJT4)

Pathway: tetrahydrofolate biosynthesis (cofactor biosynthesis) in Pararobbsia alpina.
